Transport in Carboxydothermus pertinax Ug1
Subsystem of EMBL GEMs Carboxydothermus pertinax Ug1, a genome-scale metabolic model of Carboxydothermus pertinax Ug1. It holds 51 reactions and 50 genes.
The model file names no subsystems; reactions are grouped by the subsystem or pathway that their identifiers have in BiGG, VMH, KEGG or MetaCyc, so a group may be only a fragment of its pathway.

1. 2 Phosphoglycolate transport inout via proton symport (2PGLYCt6)
   H+ [extracellular space] + 2-Phosphoglycolate [extracellular space] <-> 2-Phosphoglycolate [cytosol] + H+ [cytosol]

2. Acetoin transport via ABC system (ACTNabc)
   ATP [cytosol] + H2O [cytosol] + R Acetoin [extracellular space] -> ADP [cytosol] + H+ [cytosol] + Phosphate [cytosol] + R Acetoin [cytosol]

3. L-alanine transport via ABC system (ALAabc)
   ATP [cytosol] + H2O [cytosol] + L-Alanine [extracellular space] -> ADP [cytosol] + L-Alanine [cytosol] + H+ [cytosol] + Phosphate [cytosol]
   Genes: WP_075858194.1 and WP_075858195.1 and WP_075858196.1 and WP_075858197.1 and WP_075858200.1

4. L-arabinose transport via ABC system (ARBabc), EC 3.6.3.17
   ATP [cytosol] + H2O [cytosol] + L-Arabinose [extracellular space] -> ADP [cytosol] + L-Arabinose [cytosol] + H+ [cytosol] + Phosphate [cytosol]

5. Cadminum transport out via antiport (CD2t4)
   Cadmium [cytosol] + H+ [extracellular space] + Potassium [extracellular space] -> H+ [cytosol] + Potassium [cytosol] + Cadmium [extracellular space]
   Genes: WP_075859173.1

6. Cobalt transport via ABC system (COabc)
   ATP [cytosol] + H2O [cytosol] + Co2+ [extracellular space] -> ADP [cytosol] + Co2+ [cytosol] + H+ [cytosol] + Phosphate [cytosol]
   Genes: (WP_075858424.1 and WP_075858425.1 and WP_075859976.1) or (WP_075860249.1 and WP_075860250.1 and WP_075860251.1)

7. Cytosine transport in via proton symport (CSNt2)
   Cytosine [extracellular space] + H+ [extracellular space] -> Cytosine [cytosol] + H+ [cytosol]
   Genes: WP_075860294.1

8. Copper export via ATPase (Cut1), EC 3.6.3.4
   ATP [cytosol] + Cu2+ [cytosol] + H2O [cytosol] -> ADP [cytosol] + H+ [cytosol] + Phosphate [cytosol] + Cu2+ [extracellular space]
   Genes: WP_075858992.1 or WP_075858993.1

9. D-alanine transport via proton symport (DALAt2r)
   D-Alanine [extracellular space] + H+ [extracellular space] <-> D-Alanine [cytosol] + H+ [cytosol]
   Genes: WP_075860212.1

10. Dipeptide transport via ABC system  cgly (DIPEPabc15)
   ATP [cytosol] + H2O [cytosol] + Cys-Gly [extracellular space] -> ADP [cytosol] + Cys-Gly [cytosol] + H+ [cytosol] + Phosphate [cytosol]
   Genes: WP_075859798.1 and WP_075859799.1 and WP_075859800.1 and WP_075859801.1

11. D-serine transport via proton symport (DSERt2)
   H+ [extracellular space] + D-Serine [extracellular space] <-> H+ [cytosol] + D-Serine [cytosol]
   Genes: WP_075860212.1

12. Iron (II) transport via ABC system (FE2abc)
   ATP [cytosol] + H2O [cytosol] + Fe2+ [extracellular space] -> ADP [cytosol] + Fe2+ [cytosol] + H+ [cytosol] + Phosphate [cytosol]
   Genes: WP_075858138.1 or WP_075858508.1

13. Iron  III  dicitrate transport via ABC system (FEDCabc)
   ATP [cytosol] + H2O [cytosol] + 2 Citrate [extracellular space] + Fe3+ [extracellular space] -> ADP [cytosol] + 2 Citrate [cytosol] + Fe3+ [cytosol] + H+ [cytosol] + Phosphate [cytosol]

14. D-fructose transport via PEP:Pyr PTS (FRUpts)
   Phosphoenolpyruvate [cytosol] + D-Fructose [extracellular space] -> D-Fructose 1-phosphate [cytosol] + Pyruvate [cytosol]
   Genes: WP_075858932.1 and WP_075858933.1 and WP_075858934.1

15. Fumarate reversible transport via symport (FUMt2r)
   Fumarate [extracellular space] + H+ [extracellular space] <-> Fumarate [cytosol] + H+ [cytosol]
   Genes: WP_075858757.1

16. Galactitol transport via PEP:Pyr PTS (GALTpts)
   Phosphoenolpyruvate [cytosol] + Galactitol [extracellular space] -> Galactitol 1-phosphate [cytosol] + Pyruvate [cytosol]

17. D-glucose transport via ABC system (GLCabc), EC 3.6.3.17
   ATP [cytosol] + H2O [cytosol] + D-Glucose [extracellular space] -> ADP [cytosol] + D-Glucose [cytosol] + H+ [cytosol] + Phosphate [cytosol]
   Genes: WP_051250112.1 and WP_075859754.1 and WP_075859755.1

18. D-gluconate transport via proton symport, reversible (GLCNt2r)
   D-Gluconate [extracellular space] + H+ [extracellular space] <-> D-Gluconate [cytosol] + H+ [cytosol]
   Genes: WP_077177163.1

19. L-glutamine transport via ABC system (GLNabc), EC 3.6.3.21
   ATP [cytosol] + H2O [cytosol] + L-Glutamine [extracellular space] -> ADP [cytosol] + L-Glutamine [cytosol] + H+ [cytosol] + Phosphate [cytosol]
   Genes: WP_075859812.1 and WP_075859836.1 and WP_077177300.1

20. Glycine betaine transport via proton symport, reversible (GLYBt2r)
   Glycine betaine [extracellular space] + H+ [extracellular space] <-> Glycine betaine [cytosol] + H+ [cytosol]

21. Glycerol transport via uniport (facilitated diffusion) (GLYCt1)
   Glycerol [extracellular space] -> Glycerol [cytosol]
   Genes: WP_075858330.1

22. Hexadecanoate transport via proton symport (HDCAt2pp)
   H+ [periplasm] + Hexadecanoate (n-C16:0) [periplasm] -> H+ [cytosol] + Hexadecanoate (n-C16:0) [cytosol]
   Genes: WP_075858685.1

23. Indoleacetaldehyde transport  extracellular (ID3ACALDt)
   Indole 3 acetaldehyde [cytosol] <-> Indole 3 acetaldehyde [extracellular space]

24. L-isoleucine transport via ABC system (ILEabc)
   ATP [cytosol] + H2O [cytosol] + L-Isoleucine [extracellular space] -> ADP [cytosol] + H+ [cytosol] + L-Isoleucine [cytosol] + Phosphate [cytosol]
   Genes: WP_075858194.1 and WP_075858195.1 and WP_075858196.1 and WP_075858197.1 and WP_075858200.1

25. L-leucine transport via ABC system (LEUabc)
   ATP [cytosol] + H2O [cytosol] + L-Leucine [extracellular space] -> ADP [cytosol] + H+ [cytosol] + L-Leucine [cytosol] + Phosphate [cytosol]
   Genes: WP_075858194.1 and WP_075858195.1 and WP_075858196.1 and WP_075858197.1 and WP_075858200.1

26. L lysine transport out via proton antiport reversible (LYSt3r)
   L-Lysine [cytosol] + H+ [extracellular space] -> H+ [cytosol] + L-Lysine [extracellular space]
   Genes: WP_075859987.1

27. Malate HNa lactate antiporter (MALt10)
   L-Lactate [cytosol] + Sodium [cytosol] + 2 H+ [extracellular space] + L-Malate [extracellular space] -> 2 H+ [cytosol] + L-Malate [cytosol] + L-Lactate [extracellular space] + Sodium [extracellular space]
   Genes: WP_075859981.1

28. L malate reversible transport via proton symport (MALt2r)
   H+ [extracellular space] + L-Malate [extracellular space] <-> H+ [cytosol] + L-Malate [cytosol]
   Genes: WP_075858757.1

29. Malate transport via diffusion (periplasm to cytosol) (MALtpp)
   H+ [periplasm] + L-Malate [periplasm] <-> H+ [cytosol] + L-Malate [cytosol]

30. MALTHPabc
   ATP [cytosol] + H2O [cytosol] + Maltoheptaose [extracellular space] -> ADP [cytosol] + H+ [cytosol] + Maltoheptaose [cytosol] + Phosphate [cytosol]
   Genes: WP_051250112.1 and WP_075859754.1 and WP_075859755.1

31. D-mannose transport via PEP:Pyr PTS (MANpts)
   Phosphoenolpyruvate [cytosol] + D-Mannose [extracellular space] -> D-Mannose 6-phosphate [cytosol] + Pyruvate [cytosol]
   Genes: WP_075858932.1 and WP_075858933.1 and WP_075858934.1

32. L-methionine transport via ABC system (METabc)
   ATP [cytosol] + H2O [cytosol] + L-Methionine [extracellular space] -> ADP [cytosol] + H+ [cytosol] + L-Methionine [cytosol] + Phosphate [cytosol]
   Genes: WP_075859681.1 and WP_075859682.1 and WP_075859692.1

33. Magnesium transport in/out via permease (no H+) (MGt5)
   Magnesium [extracellular space] -> Magnesium [cytosol]
   Genes: WP_075858148.1 or WP_075858650.1

34. Manganese transport in via proton symport (MNt2)
   H+ [extracellular space] + Mn2+ [extracellular space] -> H+ [cytosol] + Mn2+ [cytosol]
   Genes: WP_075858149.1 or WP_075859978.1

35. Nickel transport via ABC system (NIabc), EC 3.6.3.24
   ATP [cytosol] + H2O [cytosol] + Nickel [extracellular space] -> ADP [cytosol] + H+ [cytosol] + Nickel [cytosol] + Phosphate [cytosol]
   Genes: WP_075857957.1

36. Nitrite transport in via proton symport, reversible (NO2t2r)
   H+ [extracellular space] + Nitrite [extracellular space] <-> H+ [cytosol] + Nitrite [cytosol]

37. O-antigen unit (O5) translocase (OAO5t3pp)
   H+ [periplasm] + Undecaprenyl diphosphate galactose-rhamnose-mannose-abequose-acetyl [cytosol] -> H+ [cytosol] + Undecaprenyl diphosphate galactose-rhamnose-mannose-abequose-acetyl [periplasm]

38. O-antigen unit (O5) translocase (OAO5t3ex)
   Undecaprenyl diphosphate galactose-rhamnose-mannose-abequose-acetyl [periplasm] -> Undecaprenyl diphosphate galactose-rhamnose-mannose-abequose-acetyl [extracellular space]

39. PACt2r
   H+ [extracellular space] + Phenylacetic acid [extracellular space] <-> H+ [cytosol] + Phenylacetic acid [cytosol]

40. Phosphate transport via ABC system (PIabc), EC 3.6.3.27
   ATP [cytosol] + H2O [cytosol] + Phosphate [extracellular space] -> ADP [cytosol] + H+ [cytosol] + 2 Phosphate [cytosol]
   Genes: WP_075858165.1

41. D-ribose transport via ABC system (RIBabc), EC 3.6.3.17
   ATP [cytosol] + H2O [cytosol] + D-Ribose [extracellular space] -> ADP [cytosol] + H+ [cytosol] + Phosphate [cytosol] + D-Ribose [cytosol]
   Genes: WP_051250112.1 and WP_075859754.1 and WP_075859755.1

42. L serine reversible transport via proton symport (SERt2r)
   H+ [extracellular space] + L-Serine [extracellular space] <-> H+ [cytosol] + L-Serine [cytosol]
   Genes: WP_075860212.1

43. Sulfate transport in via proton symport (SO4t2)
   H+ [extracellular space] + Sulfate [extracellular space] -> H+ [cytosol] + Sulfate [cytosol]
   Genes: WP_075859330.1 or WP_075859368.1

44. Sulfur diffusion (St)
   Sulfur [extracellular space] <-> Sulfur [cytosol]
   Genes: none (spontaneous)

45. Trehalose  transport via ABC system (TREabc)
   ATP [cytosol] + H2O [cytosol] + Trehalose [extracellular space] -> ADP [cytosol] + H+ [cytosol] + Phosphate [cytosol] + Trehalose [cytosol]
   Genes: WP_051250112.1 and WP_075859754.1 and WP_075859755.1

46. Tetradecanoate transport via proton symport (TTDCAt2pp)
   H+ [periplasm] + Tetradecanoate (n-C14:0) [periplasm] -> H+ [cytosol] + Tetradecanoate (n-C14:0) [cytosol]

47. Uracil transport in via proton symport (URAt2)
   H+ [extracellular space] + Uracil [extracellular space] -> H+ [cytosol] + Uracil [cytosol]
   Genes: WP_075858277.1

48. L-valine transport via ABC system (VALabc)
   ATP [cytosol] + H2O [cytosol] + L-Valine [extracellular space] -> ADP [cytosol] + H+ [cytosol] + Phosphate [cytosol] + L-Valine [cytosol]
   Genes: WP_075858194.1 and WP_075858195.1 and WP_075858196.1 and WP_075858197.1 and WP_075858200.1

49. Zinc transport out via antiport (ZN2t4)
   Zinc [cytosol] + H+ [extracellular space] + Potassium [extracellular space] -> H+ [cytosol] + Potassium [cytosol] + Zinc [extracellular space]
   Genes: WP_075859173.1

50. Formate transport in via proton symport (FORt2)
   Formate [extracellular space] + H+ [extracellular space] -> Formate [cytosol] + H+ [cytosol]
   Genes: WP_077177238.1

51. Formate transport via diffusion (FORti)
   Formate [cytosol] -> Formate [extracellular space]
   Genes: WP_077177238.1